Isopentenyl diphosphate biosynthesis via DXP pathway in Trema orientale

Class: Isoprenoid biosynthesis. Proteins placed by automatic annotation (unreviewed entries).

Sub-pathway: isopentenyl diphosphate from 1-deoxy-D-xylulose 5-phosphate
Step 1 of 6: 1-deoxy-D-xylulose-5-phosphate reductoisomerase (EC 1.1.1.267). Genes: TorDXR (TorRG33x02_335590, A0A2P5B172)
  2-C-methyl-D-erythritol 4-phosphate + NADP(+) = 1-deoxy-D-xylulose 5-phosphate + NADPH + H(+) [RHEA:13717]
Step 4 of 6: 2-C-methyl-D-erythritol 2,4-cyclodiphosphate synthase (EC 4.6.1.12). Genes: TorRG33x02_063620 (A0A2P5FJ12)
  4-CDP-2-C-methyl-D-erythritol 2-phosphate = 2-C-methyl-D-erythritol 2,4-cyclic diphosphate + CMP [RHEA:23864]

Not placed at a step:
Other members. Genes: TorRG33x02_233100 (A0A2P5E5T7)
